IRE1alpha activates chaperones

Organism: Canis familiaris
Source: Reactome R-CFA-381070; GO: IRE1-mediated unfolded protein response (GO:0036498)

Inferred computationally, by protein orthology, from the curated human pathway; names of forms and residue numbers follow that pathway's proteins.

Part of: Unfolded Protein Response (UPR)

PMID: 18436705, 18038217, 18048764

Steps in order:

Step 1: IRE1 binds IRE1 forming dimer
Reaction: 2 ERN1 → IRE1 dimer
Location: endoplasmic reticulum membrane
Where:
  IRE1 dimer = complex of 2 ERN1
PMID: 11069889, 10835430, 16365312, 18191223, 16973740, 11897784
Next: step 2

Step 2: IRE1 dimer autophosphorylates
Reaction: 2 ATP [cytosol] + IRE1 dimer [endoplasmic reticulum membrane] → p-S724-IRE1 dimer [endoplasmic reticulum membrane] + 2 ADP [cytosol]
Catalyst: IRE1 dimer [endoplasmic reticulum membrane], protein serine/threonine kinase activity (EC 2.7.11.-)
Where:
  p-S724-IRE1 dimer = complex of 2 phospho-ERN1
  phospho-ERN1: with O-phospho-L-serine at 724
PMID: 11069889, 9637683, 16973740

Genes (1): ERN1